# Cell cycle organisation > DNA replication > elongation > DNA polymerase epsilon complex > non-catalytic component Dpb2

Organism: Oryza alta
Source: MapMan bin assignment (PLAZA 5.0)

Genes assigned to this bin (2):
- GWHGAZTO048884
- GWHGAZTO081902

Identifier: 13.2.3.3.2
Parent bin: Cell cycle organisation > DNA replication > elongation > DNA polymerase epsilon complex
